Pathway: Tyrosine metabolism - Basilea psittacipulmonis
KEGG pathway bpsi00350
Organism: Basilea psittacipulmonis (Prokaryotes > Bacteria > Betaproteobacteria > Basilea)
Projected from a reference pathway through KEGG orthologs, so not all of it need apply to this organism.
Class: Metabolism > Amino acid metabolism

Reactions
  L-Tyrosine <=> 3-(4-Hydroxyphenyl)pyruvate. L-Tyrosine + 2-Oxoglutarate <=> 3-(4-Hydroxyphenyl)pyruvate + L-Glutamate (R00734, EC 2.6.1.57, 2.6.1.9). Catalysed by histidinol-phosphate aminotransferase: IX83_04470; aromatic-amino-acid transaminase: IX83_04960, IX83_08340.
  3-Fumarylpyruvate => Pyruvate + Fumarate. 3-Fumarylpyruvate + H2O <=> Fumarate + Pyruvate (R01085, EC 3.7.1.20). Catalysed by fumarylpyruvate hydrolase: IX83_06755.
  Succinate semialdehyde => Succinate. Succinate semialdehyde + NAD+ + H2O <=> Succinate + NADH + H+ (R00713, EC 1.2.1.16). Catalysed by succinate-semialdehyde dehydrogenase / glutarate-semialdehyde dehydrogenase: gabD (IX83_00025), IX83_08365.
  Succinate semialdehyde => Succinate. Succinate semialdehyde + NADP+ + H2O <=> Succinate + NADPH + H+ (R00714, EC 1.2.1.16, 1.2.1.79). Catalysed by succinate-semialdehyde dehydrogenase / glutarate-semialdehyde dehydrogenase: gabD, IX83_08365.
